Pyridoxal 5'-phosphate biosynthesis in Fomitopsis schrenkii

Class: Cofactor biosynthesis. Proteins placed by automatic annotation (unreviewed entries).

Member: pyridoxal 5'-phosphate synthase (glutamine hydrolyzing) (EC 4.3.3.6). Genes: FOMPIDRAFT_1021097 (S8FXV7)
  aldehydo-D-ribose 5-phosphate + D-glyceraldehyde 3-phosphate + L-glutamine = pyridoxal 5'-phosphate + L-glutamate + phosphate + 3 H2O + H(+) [RHEA:31507]
